Organism: Dothistroma septosporum NZE10. Proteins placed by automatic annotation (unreviewed entries).

Member: tRNA 4-demethylwyosine synthase (AdoMet-dependent) (EC 4.1.3.44). Genes: DOTSEDRAFT_82556 (N1PG76)
  N(1)-methylguanosine(37) in tRNA(Phe) + pyruvate + S-adenosyl-L-methionine = 4-demethylwyosine(37) in tRNA(Phe) + 5'-deoxyadenosine + L-methionine + CO2 + H2O [RHEA:36347]
Member: tRNA(Phe) (4-demethylwyosine(37)-C(7)) aminocarboxypropyltransferase (EC 2.5.1.114). Genes: DOTSEDRAFT_136070 (N1PH82)
  4-demethylwyosine(37) in tRNA(Phe) + S-adenosyl-L-methionine = 4-demethyl-7-[(3S)-3-amino-3-carboxypropyl]wyosine(37) in tRNA(Phe) + S-methyl-5'-thioadenosine + H(+) [RHEA:36355]
Member: tRNA(Phe) [7-(3-amino-3-carboxypropyl)wyosine(37)-O]-methyltransferase (EC 2.1.1.290); tRNA(Phe) {7-[3-amino-3-(methoxycarbonyl)propyl]wyosine(37)-N}-methoxycarbonyltransferase (EC 2.3.1.231). Genes: DOTSEDRAFT_65234 (N1PD48)
  7-[(3S)-3-amino-3-carboxypropyl]wyosine(37) in tRNA(Phe) + S-adenosyl-L-methionine = 7-[(3S)-(3-amino-3-methoxycarbonyl)propyl]wyosine(37) in tRNA(Phe) + S-adenosyl-L-homocysteine [RHEA:36903]
  7-[(3S)-(3-amino-3-methoxycarbonyl)propyl]wyosine(37) in tRNA(Phe) + S-adenosyl-L-methionine + CO2 = wybutosine(37) in tRNA(Phe) + S-adenosyl-L-homocysteine + 2 H(+) [RHEA:37119]

Pathway: wybutosine-tRNA(Phe) biosynthesis (trna modification) in Dothistroma septosporum NZE10.
